Coenzymes and prosthetic groups in Alicyclobacillus macrosporangiidus CPP55
Subsystem of EMBL GEMs Alicyclobacillus macrosporangiidus CPP55, a genome-scale metabolic model of Alicyclobacillus macrosporangiidus CPP55. It holds 3 reactions and 2 genes.
The model file names no subsystems; reactions are grouped by the subsystem or pathway that their identifiers have in BiGG, VMH, KEGG or MetaCyc, so a group may be only a fragment of its pathway.

1. Uroporphyrinogen methyltransferase (UPP3MT_2), EC 2.1.1.107
   2 S-Adenosyl-L-methionine + Uroporphyrinogen III → 2 S-Adenosyl-L-homocysteine + 2 H+ + Dihydrosirohydrochlorin  (cytosol)
   Genes: WP_081841408.1

2. Sirohydrochlorin dehydrogenase  NAD (SHCHD2_1), EC 1.3.1.76
   NAD+ + Dihydrosirohydrochlorin → H+ + NADH + Sirohydrochlorin  (cytosol)

3. Sirohydrochlorin ferrochetalase (SHCHF_2), EC 4.99.1.4
   Fe2+ + Sirohydrochlorin → 2 H+ + Siroheme  (cytosol)
   Genes: WP_035462052.1

Genes: WP_035462052.1, WP_081841408.1